MapMan bin: Cellular respiration > pyruvate oxidation > mitochondrial pyruvate dehydrogenase complex > dihydrolipoamide dehydrogenase component E3
Species: Acer truncatum
Database: MapMan bin assignment (PLAZA 5.0)
Identifier: 2.2.1.3
Parent bin: Cellular respiration > pyruvate oxidation > mitochondrial pyruvate dehydrogenase complex

Genes assigned to this bin (1):
- Atru.chr4.3081
